KBase model GCF_000981545.1: genome-scale metabolic model of Candidatus Filomicrobium marinum

The model has 1059 reactions, 1028 metabolites and 750 genes. Metabolites by compartment: cytosol 960, extracellular space 68.
The model file names no subsystems; reactions are grouped by the subsystem or pathway that their identifiers have in BiGG, VMH, KEGG or MetaCyc, so a group may be only a fragment of its pathway.

Subsystems (reactions, genes):
- Reactions with no subsystem: 202, 193
- Glycerophospholipid metabolism: 84, 11
- Exchange and demand reactions: 70, 0
- Transport: 47, 48
- Purine metabolism: 40, 43
- Porphyrin and chlorophyll metabolism: 36, 28
- Fatty acid biosynthesis: 30, 24
- Pyrimidine metabolism: 26, 23
- Glycine, serine and threonine metabolism: 23, 30
- Arginine and proline metabolism: 21, 16
- Phenylalanine, tyrosine and tryptophan biosynthesis: 19, 17
- Transport, Inner Membrane: 19, 28
- Glycolysis / Gluconeogenesis: 18, 21
- Lipopolysaccharide biosynthesis: 18, 10
- Fatty acid elongation: 17, 14
- Glyoxylate and dicarboxylate metabolism: 16, 18
- Cysteine and methionine metabolism: 15, 19
- Folate biosynthesis: 13, 10
- Histidine metabolism: 13, 16
- Ubiquinone and other terpenoid-quinone biosynthesis: 13, 9
- Oxidative Phosphorylation: 12, 27
- Valine, leucine and isoleucine degradation: 12, 19
- Terpenoid backbone biosynthesis: 12, 6
- Alanine, aspartate and glutamate metabolism: 12, 19
- Vitamin B6 metabolism: 11, 9
- Citrate cycle (TCA cycle): 11, 16
- Pantothenate and CoA biosynthesis: 11, 11
- Nicotinate and nicotinamide metabolism: 10, 11
- Lipopolysaccharide Biosynthesis / Recycling: 10, 0
- Riboflavin metabolism: 9, 7
- One carbon pool by folate: 9, 14
- Nitrogen metabolism: 9, 10
- Valine, leucine and isoleucine biosynthesis: 8, 8
- Lysine biosynthesis: 8, 5
- Peptidoglycan biosynthesis: 7, 5
- beta-Alanine metabolism: 6, 15
- Propanoate metabolism: 6, 9
- Thiamine metabolism: 6, 5
- Amino sugar and nucleotide sugar metabolism: 6, 9
- Pyruvate metabolism: 6, 6
- Streptomycin biosynthesis: 6, 2
- Glutathione metabolism: 5, 10
- Cofactor and Prosthetic Group Biosynthesis: 5, 7
- Inorganic Ion Transport and Metabolism: 5, 10
- Methane metabolism: 5, 6
- Pentose phosphate pathway: 5, 5
- Fructose and mannose metabolism: 4, 5
- Fatty Acid Degradation: 4, 14
- Carbon fixation in photosynthetic organisms: 4, 3
- Sulfur metabolism: 4, 4
- Phenylalanine metabolism: 3, 5
- D-Alanine metabolism: 3, 2
- Lysine degradation: 3, 3
- D-Glutamine and D-glutamate metabolism: 3, 3
- Biotin metabolism: 3, 3
- Alternate Carbon Metabolism: 3, 3
- Cysteine Metabolism: 2, 6
- Taurine and hypotaurine metabolism: 2, 5
- Inositol phosphate metabolism: 2, 1
- Aminobenzoate degradation: 2, 3
- superpathway of chorismate metabolism: 2, 2
- Starch and sucrose metabolism: 2, 1
- Citric Acid Cycle: 2, 4
- adenosylcobalamin biosynthesis II (aerobic): 2, 3
- Butanoate metabolism: 2, 4
- aerobic respiration I (cytochrome c): 2, 6
- Synthesis and degradation of ketone bodies: 2, 2
- Transport, extracellular: 2, 1
- long-chain fatty acid activation: 2, 3
- Valine, leucine, and isoleucine metabolism: 2, 2
- Glycerolipid metabolism: 2, 4
- Lipid A-core biosynthesis (E. coli K-12): 2, 0
- Biosynthesis of siderophore group nonribosomal peptides: 1, 2
- Benzoate degradation: 1, 1
- superpathway of (Kdo)2-lipid A biosynthesis: 1, 1
- (aminomethyl)phosphonate degradation: 1, 1
- Transport, Vacuolar: 1, 0
- Purine and Pyrimidine Biosynthesis: 1, 1
- poly(ribitol phosphate) wall teichoic acid biosynthesis I (B. subtilis): 1, 1
- Cyanoamino acid metabolism: 1, 2
- Vitamin B12 metabolism: 1, 1
- catechol degradation to beta-ketoadipate: 1, 1
- superpathway of phospholipid biosynthesis I (bacteria): 1, 2
- Peptidoglycan Metabolism: 1, 2
- Pentose and glucuronate interconversions: 1, 1
- superoxide radicals degradation: 1, 3
- choline-O-sulfate degradation: 1, 1
- Galactose metabolism: 1, 4
- Oxidoreduction of electron transfer metabolites: 1, 17
- rubber biosynthesis: 1, 1
- ATP biosynthesis: 1, 5
- enterobacterial common antigen biosynthesis: 1, 1
- Carbon fixation pathways in prokaryotes: 1, 4
- superpathway of cytosolic glycolysis (plants), pyruvate dehydrogenase and TCA cycle: 1, 3
- Channel-type facilitator: 1, 2
- Styrene degradation: 1, 1
- Carbohydrates and related molecules: 1, 1
- trehalose biosynthesis I: 1, 2
- Nucleotide Metabolism: 1, 1
- superpathway of histidine, purine, and pyrimidine biosynthesis: 1, 1
- Transport, Outer Membrane Porin: 1, 1
- Tryptophan metabolism: 1, 1
- Respiration: 1, 2
- Fatty acid activation: 1, 3
- Lipids: 1, 0
- Teichoic acid biosynthesis: 1, 0
- Threonine and Lysine Metabolism: 1, 0
- L-lysine biosynthesis I: 1, 0
- Toluene degradation: 1, 0
- Fatty acid synthesis: 1, 0
- L-leucine degradation I: 1, 0
- L-isoleucine degradation I: 1, 0
- 1,3-propanediol biosynthesis (engineered): 1, 0

Biomass reaction GramNegativeBiomass auto biomass: 35.5403 H2O + 40.1102 ATP + 0.00309647 NAD + 0.00309647 NADP + 0.00309647 CoA + 0.00309647 FAD + 0.00309647 Pyridoxal phosphate + 0.00309647 S-Adenosyl-L-methionine + 0.219088 L-Glutamate + 0.00309647 Heme + 0.00309647 Mn2+ + 0.50987 Glycine + 0.00309647 Zn2+ + 0.427934 L-Alanine + 0.135407 GTP + 0.285438 L-Lysine + 0.200831 L-Aspartate + 0.00309647 GSH + 0.00309647 Sulfate + 0.246697 L-Arginine + 0.0841036 CTP + 0.219088 L-Glutamine + 0.179456 L-Serine + 0.00309647 TPP + 0.00309647 Cu2+ + 0.127801 L-Methionine + 0.0908319 UTP + 0.00309647 Ca2+ + 0.0472019 L-Tryptophan + 0.154519 L-Phenylalanine + 0.120677 L-Tyrosine + 0.0761465 L-Cysteine + 0.00309647 Tetrahydrofolate + 0.00309647 Cl- + 0.375389 L-Leucine + 0.0136806 dATP + 0.00309647 Putrescine + 0.0792636 L-Histidine + 0.184355 L-Proline + 0.200831 L-Asparagine + 0.00309647 Co2+ + 0.352233 L-Valine + 0.211073 L-Threonine + 0.00309647 Calomide + 0.00309647 10-Formyltetrahydrofolate + 0.00309647 K+ + 0.00309647 Riboflavin + 0.0183583 dGTP + 0.00309647 Mg + 0.00309647 Spermidine + 0.241799 L-Isoleucine + 0.00309647 5-Methyltetrahydrofolate + 0.0183583 dCTP + 0.0136806 TTP + 0.00309647 Siroheme + 0.0250106 Bactoprenyl diphosphate + 0.00309647 Fe2+ + 0.00309647 fe3 + 0.00309647 ACP + 0.00309647 2-Demethylmenaquinone 8 + 0.0250106 core oligosaccharide lipid A + 0.00309647 Menaquinone 8 + 0.010648 phosphatidylethanolamine dioctadecanoyl + 0.010648 Phosphatidylglycerol dioctadecanoyl + 0.00309647 Ubiquinone-8 + 0.0250106 Peptidoglycan polymer (n subunits) + 0.010648 Diisoheptadecanoylphosphatidylethanolamine + 0.010648 Dianteisoheptadecanoylphosphatidylethanolamine + 0.010648 Diisoheptadecanoylphosphatidylglycerol + 0.010648 Dianteisoheptadecanoylphosphatidylglycerol + 0.010648 Stearoylcardiolipin (B. subtilis) + 0.010648 Isoheptadecanoylcardiolipin (B. subtilis) + 0.010648 Anteisoheptadecanoylcardiolipin (B. subtilis) + Protein biosynthesis + DNA replication + RNA transcription => 40 ADP + 39.9969 Phosphate + 0.484596 PPi + 40 H+ + 0.00309647 Dimethylbenzimidazole + 0.00309647 Cobinamide + Biomass + 0.00309647 apo-ACP + 0.0250106 Peptidoglycan polymer (n-1 subunits)